Organism: Candidatus Viridilinea mediisalina. Proteins placed by automatic annotation (unreviewed entries).

Sub-pathway: pyridoxine 5'-phosphate from D-erythrose 4-phosphate
Step 3 of 5: phosphoserine transaminase (EC 2.6.1.52). Genes: serC (CJ255_09360, A0A2A6RK37)
  4-(phosphooxy)-L-threonine + 2-oxoglutarate = (R)-3-hydroxy-2-oxo-4-phosphooxybutanoate + L-glutamate [RHEA:16573]
  O-phospho-L-serine + 2-oxoglutarate = 3-phosphooxypyruvate + L-glutamate [RHEA:14329]

Pathway: pyridoxine 5'-phosphate biosynthesis (cofactor biosynthesis) in Candidatus Viridilinea mediisalina.
